Pathway: Lipopolysaccharide biosynthesis - Gemmata massiliana
KEGG pathway gms00540
Organism: Gemmata massiliana (Prokaryotes > Bacteria > Planctomycetota > Gemmata)
Genes are placed on KEGG's reference pathway by orthology. The organism may not use every step.
Class: Metabolism > Glycan biosynthesis and metabolism

## KDO2-lipid A biosynthesis, Raetz pathway, LpxL-LpxM type (module M00060, partly present)
Step 1: UDP-N-acetyl-alpha-D-glucosamine => UDP-3-O-(3-hydroxytetradecanoyl)-N-acetylglucosamine. (3R)-3-Hydroxytetradecanoyl-[acyl-carrier protein] + UDP-N-acetyl-alpha-D-glucosamine <=> Acyl-carrier protein + UDP-3-O-(3-hydroxytetradecanoyl)-N-acetylglucosamine (R04567, EC 2.3.1.129). Catalysed by UDP-N-acetylglucosamine acyltransferase: SOIL9_64970.
Step 2: UDP-3-O-(3-hydroxytetradecanoyl)-N-acetylglucosamine => UDP-3-O-(3-hydroxytetradecanoyl)-D-glucosamine. UDP-3-O-(3-hydroxytetradecanoyl)-N-acetylglucosamine + H2O <=> UDP-3-O-(3-hydroxytetradecanoyl)-D-glucosamine + Acetate (R04587, EC 3.5.1.108). Catalysed by UDP-3-O-[3-hydroxymyristoyl] N-acetylglucosamine deacetylase: SOIL9_10000.
Step 3: UDP-3-O-(3-hydroxytetradecanoyl)-D-glucosamine => UDP-2,3-bis(3-hydroxytetradecanoyl)glucosamine. UDP-3-O-(3-hydroxytetradecanoyl)-D-glucosamine + (3R)-3-Hydroxytetradecanoyl-[acyl-carrier protein] <=> UDP-2,3-bis(3-hydroxytetradecanoyl)glucosamine + Acyl-carrier protein (R04550, EC 2.3.1.191). Catalysed by UDP-3-O-[3-hydroxymyristoyl] glucosamine N-acyltransferase: SOIL9_27460.
Step 4: UDP-2,3-bis(3-hydroxytetradecanoyl)glucosamine => Lipid X. UDP-2,3-bis(3-hydroxytetradecanoyl)glucosamine + H2O <=> UMP + Lipid X (R04549, EC 3.6.1.54). Catalysed by UDP-2,3-diacylglucosamine hydrolase: SOIL9_27470.
Step 5: UDP-2,3-bis(3-hydroxytetradecanoyl)glucosamine + Lipid X => Lipid A disaccharide. UDP-2,3-bis(3-hydroxytetradecanoyl)glucosamine + Lipid X <=> UDP + Lipid A disaccharide (R04606, EC 2.4.1.182). Catalysed by lipid-A-disaccharide synthase: SOIL9_18770.
Step 6: Lipid A disaccharide => 2,3,2'3'-Tetrakis(3-hydroxytetradecanoyl)-D-glucosaminyl-1,6-beta-D-glucosamine 1,4'-bisphosphate. ATP + Lipid A disaccharide <=> ADP + 2,3,2'3'-Tetrakis(3-hydroxytetradecanoyl)-D-glucosaminyl-1,6-beta-D-glucosamine 1,4'-bisphosphate (R04657, EC 2.7.1.130). Catalysed by tetraacyldisaccharide 4'-kinase: SOIL9_08170.
Step 7: 2,3,2'3'-Tetrakis(3-hydroxytetradecanoyl)-D-glucosaminyl-1,6-beta-D-glucosamine 1,4'-bisphosphate => 3-Deoxy-D-manno-octulosonyl-lipid IV(A). 2,3,2'3'-Tetrakis(3-hydroxytetradecanoyl)-D-glucosaminyl-1,6-beta-D-glucosamine 1,4'-bisphosphate + CMP-3-deoxy-D-manno-octulosonate <=> 3-Deoxy-D-manno-octulosonyl-lipid IV(A) + CMP (R04658, EC 2.4.99.12). Catalysed by 3-deoxy-D-manno-octulosonic-acid transferase: SOIL9_72390.
Step 8: 3-Deoxy-D-manno-octulosonyl-lipid IV(A) => KDO2-lipid IVA. 3-Deoxy-D-manno-octulosonyl-lipid IV(A) + CMP-3-deoxy-D-manno-octulosonate <=> KDO2-lipid IVA + CMP (R05074, EC 2.4.99.13). Catalysed by 3-deoxy-D-manno-octulosonic-acid transferase: SOIL9_72390.
Step 9: KDO2-lipid IVA => Lauroyl-KDO2-lipid IV(A). Dodecanoyl-[acyl-carrier protein] + KDO2-lipid IVA <=> Lauroyl-KDO2-lipid IV(A) + Acyl-carrier protein (R05146, EC 2.3.1.241). Catalysed by Kdo2-lipid IVA lauroyltransferase/acyltransferase: SOIL9_74630.
Step 10: Lauroyl-KDO2-lipid IV(A) => KDO2-lipid A. Reaction R05075. No gene is listed for this step.

## Further reactions
Lipid IVB => Deacyl-lipid IVB. Lipid IVB + H2O <=> Deacyl-lipid IVB + (R)-3-Hydroxymyristic acid (R12198, EC 3.1.1.-). Catalysed by lipid A 3-O-deacylase: SOIL9_53860.
2,3,2'3'-Tetrakis(3-hydroxytetradecanoyl)-D-glucosaminyl-1,6-beta-D-glucosamine 1,4'-bisphosphate => Deacyl-lipid IVA. 2,3,2'3'-Tetrakis(3-hydroxytetradecanoyl)-D-glucosaminyl-1,6-beta-D-glucosamine 1,4'-bisphosphate + H2O <=> Deacyl-lipid IVA + (R)-3-Hydroxymyristic acid (R12199, EC 3.1.1.-). Catalysed by lipid A 3-O-deacylase: SOIL9_53860.
Octadecanoyl-[acyl-carrier protein] + H. pylori KDO2-lipid IVA <=> Stearoyl-KDO2-lipid IVA + Acyl-carrier protein (R12193, EC 2.3.1.-). Catalysed by Kdo2-lipid IVA lauroyltransferase/acyltransferase: SOIL9_74630.
3-Deoxy-D-manno-octulosonyl-lipid IV(A) + CMP-3-deoxy-D-manno-octulosonate <=> Di[3-deoxy-D-manno-octulosonyl]-lipid IV(A) + CMP (R06285, EC 2.4.99.13). Catalysed by 3-deoxy-D-manno-octulosonic-acid transferase: SOIL9_72390.

## Other genes on the map
SOIL9_67920: lipopolysaccharide heptosyltransferase ii : ADP-heptose:LPS heptosyltransferase OS=Singulisphaera acidiphila (strain ATCC BAA-1392 / DSM 18658 / VKM B-2454 / MOB10) GN=Sinac_1554 PE=4 SV=1: Glyco_transf_9 [K02841; EC 2.4.99.23]
SOIL9_08150: lipopolysaccharide heptosyltransferase ii : Lipopolysaccharide heptosyltransferase II OS=Singulisphaera acidiphila (strain ATCC BAA-1392 / DSM 18658 / VKM B-2454 / MOB10) GN=Sinac_3093 PE=4 SV=1: Glyco_transf_9 [K02843; EC 2.4.99.24]
SOIL9_08120: Glycosyltransferase OS=Singulisphaera acidiphila (strain ATCC BAA-1392 / DSM 18658 / VKM B-2454 / MOB10) GN=Sinac_3097 PE=4 SV=1: Glyco_transf_4: Glycos_transf_1 [K02844; EC 2.4.1.-]
